MapMan bin: RNA processing > RNA surveillance > exosome complex > associated co-factor activities > Nuclear Exosome Targeting (NEXT) activation complex
Species: Eragrostis curvula
Database: MapMan bin assignment (PLAZA 5.0)
Identifier: 16.4.1.2.3
Parent bin: RNA processing > RNA surveillance > exosome complex > associated co-factor activities
Child terms with annotated genes: RNA processing > RNA surveillance > exosome complex > associated co-factor activities > Nuclear Exosome Targeting (NEXT) activation complex > RNA helicase component MTR4/HEN2 (2); RNA processing > RNA surveillance > exosome complex > associated co-factor activities > Nuclear Exosome Targeting (NEXT) activation complex > component RBM7 (2); RNA processing > RNA surveillance > exosome complex > associated co-factor activities > Nuclear Exosome Targeting (NEXT) activation complex > component ZCCHC8 (2)

RNA processing > RNA surveillance > exosome complex > associated co-factor activities > Nuclear Exosome Targeting (NEXT) activation complex > RNA helicase component MTR4/HEN2 (2):
EJB05_23556, EJB05_29029

RNA processing > RNA surveillance > exosome complex > associated co-factor activities > Nuclear Exosome Targeting (NEXT) activation complex > component RBM7 (2):
EJB05_18255, EJB05_35623

RNA processing > RNA surveillance > exosome complex > associated co-factor activities > Nuclear Exosome Targeting (NEXT) activation complex > component ZCCHC8 (2):
EJB05_45450, EJB05_52868
